Protein neddylation in Bursaphelenchus okinawaensis

Class: Protein modification. Proteins placed by automatic annotation (unreviewed entries).

Other members. Genes: BOKJ2_LOCUS8202 (A0A811KVU1), BOKJ2_LOCUS9375 (A0A811L276)
